L-isoleucine biosynthesis in [Mannheimia] succiniciproducens MBEL55E

Class: Amino-acid biosynthesis. Proteins placed by automatic annotation (unreviewed entries).

Sub-pathway: 2-oxobutanoate from L-threonine
Step 1 of 1: threonine ammonia-lyase (EC 4.3.1.19). Genes: ilvA (MS2218, Q65QD5)
  L-threonine = 2-oxobutanoate + NH4(+) [RHEA:22108]

Sub-pathway: L-isoleucine from 2-oxobutanoate
Step 1 of 4: acetolactate synthase (EC 2.2.1.6). Genes: ilvB (MS2223, Q65QD0), ilvB (MS1319, Q65SY4), ilvH (MS1318, Q65SY5)
  2 pyruvate + H(+) = (2S)-2-acetolactate + CO2 [RHEA:25249]
Step 4 of 4: branched-chain-amino-acid transaminase (EC 2.6.1.42). Genes: ilvE (MS0896, Q65U57)
  L-leucine + 2-oxoglutarate = 4-methyl-2-oxopentanoate + L-glutamate [RHEA:18321]
  L-isoleucine + 2-oxoglutarate = (S)-3-methyl-2-oxopentanoate + L-glutamate [RHEA:24801]
  L-valine + 2-oxoglutarate = 3-methyl-2-oxobutanoate + L-glutamate [RHEA:24813]
